GDP-alpha-D-mannose biosynthesis in Arthrobotrys flagrans

Class: Nucleotide-sugar biosynthesis. Proteins placed by automatic annotation (unreviewed entries).

Sub-pathway: alpha-D-mannose 1-phosphate from D-fructose 6-phosphate
Step 1 of 2: mannose-6-phosphate isomerase (EC 5.3.1.8). Genes: DFL_006208 (A0A437A037)
  D-mannose 6-phosphate = D-fructose 6-phosphate [RHEA:12356]
Step 2 of 2: phosphomannomutase (EC 5.4.2.8). Genes: DFL_007973 (A0A436ZXF3)
  alpha-D-mannose 1-phosphate = D-mannose 6-phosphate [RHEA:11140]

Sub-pathway: GDP-alpha-D-mannose from alpha-D-mannose 1-phosphate (GTP route)
Step 1 of 1: mannose-1-phosphate guanylyltransferase (EC 2.7.7.13). Genes: DFL_007335 (A0A436ZW00)
  alpha-D-mannose 1-phosphate + GTP + H(+) = GDP-alpha-D-mannose + diphosphate [RHEA:15229]
